Pathway: Alanine, aspartate and glutamate metabolism - Herminiimonas arsenicoxydans
KEGG pathway har00250
Organism: Herminiimonas arsenicoxydans (Prokaryotes > Bacteria > Betaproteobacteria > Herminiimonas)
Projected from a reference pathway through KEGG orthologs, so not all of it need apply to this organism.
Class: Metabolism > Amino acid metabolism

[Reactions]
* Succinate semialdehyde => Succinate. Succinate semialdehyde + NAD+ + H2O <=> Succinate + NADH + H+ (R00713, EC 1.2.1.16). Catalysed by succinate-semialdehyde dehydrogenase / glutarate-semialdehyde dehydrogenase: gabD (HEAR2670).
* Succinate semialdehyde => Succinate. Succinate semialdehyde + NADP+ + H2O <=> Succinate + NADPH + H+ (R00714, EC 1.2.1.16, 1.2.1.79). Catalysed by succinate-semialdehyde dehydrogenase / glutarate-semialdehyde dehydrogenase: gabD.
* L-Glutamate <=> Ammonia + 2-Oxoglutarate. L-Glutamate + NADP+ + H2O <=> 2-Oxoglutarate + Ammonia + NADPH + H+ (R00248, EC 1.4.1.13, 1.4.1.4). Catalysed by glutamate dehydrogenase (NADP+): gdhA (HEAR0384); glutamate synthase (NADPH) large chain: gltB (HEAR3082); glutamate synthase (NADPH) small chain: gltD (HEAR3081).
* L-Glutamine + 2-Oxoglutarate => L-Glutamate. 2 L-Glutamate + NADP+ <=> L-Glutamine + 2-Oxoglutarate + NADPH + H+ (R00114, EC 1.4.1.13). Catalysed by glutamate synthase (NADPH) large chain: gltB; glutamate synthase (NADPH) small chain: gltD.
* L-Glutamine => Ammonia + L-Glutamate. L-Glutamine + H2O <=> L-Glutamate + Ammonia (R00256, EC 6.3.5.5). Catalysed by carbamoyl-phosphate synthase large subunit: carB (HEAR1165); carbamoyl-phosphate synthase small subunit: carA (HEAR1164).
* L-Glutamine => Carbamoyl phosphate. 2 ATP + L-Glutamine + HCO3- + H2O <=> 2 ADP + Orthophosphate + L-Glutamate + Carbamoyl phosphate (R00575, EC 6.3.5.5). Catalysed by carbamoyl-phosphate synthase large subunit: carB; carbamoyl-phosphate synthase small subunit: carA.
* L-Glutamine => D-Glucosamine 6-phosphate. L-Glutamine + D-Fructose 6-phosphate <=> L-Glutamate + D-Glucosamine 6-phosphate (R00768, EC 2.6.1.16). Catalysed by glutamine---fructose-6-phosphate transaminase (isomerizing): glmS (HEAR3199).
* L-Glutamine => 5-Phosphoribosylamine. 5-Phosphoribosylamine + Diphosphate + L-Glutamate <=> L-Glutamine + 5-Phospho-alpha-D-ribose 1-diphosphate + H2O (R01072, EC 2.4.2.14). Catalysed by amidophosphoribosyltransferase: purF (HEAR1229).
* (S)-1-Pyrroline-5-carboxylate <=> L-Glutamate. (S)-1-Pyrroline-5-carboxylate + NAD+ + 2 H2O <=> L-Glutamate + NADH + H+ (R00707, EC 1.2.1.88). Catalysed by RHH-type transcriptional regulator, proline utilization regulon repressor / proline dehydrogenase / delta 1-pyrroline-5-carboxylate dehydrogenase: putA (HEAR2142).
* (S)-1-Pyrroline-5-carboxylate <=> L-Glutamate. (S)-1-Pyrroline-5-carboxylate + NADP+ + 2 H2O <=> L-Glutamate + NADPH + H+ (R00708, EC 1.2.1.88). Catalysed by RHH-type transcriptional regulator, proline utilization regulon repressor / proline dehydrogenase / delta 1-pyrroline-5-carboxylate dehydrogenase: putA.
* L-Alanine <=> Pyruvate. L-Alanine + 2-Oxoglutarate <=> Pyruvate + L-Glutamate (R00258, EC 2.6.1.2). Catalysed by alanine-synthesizing transaminase: HEAR2151.
* L-Alanine => Pyruvate. L-Alanine + Glyoxylate <=> Pyruvate + Glycine (R00369, EC 2.6.1.44). Catalysed by alanine-glyoxylate transaminase / serine-glyoxylate transaminase / serine-pyruvate transaminase: sgaA (HEAR2731).
* L-Aspartate => Oxaloacetate. L-Aspartate + H2O + Oxygen <=> Oxaloacetate + Ammonia + Hydrogen peroxide (R00357, EC 1.4.3.16). Catalysed by L-aspartate oxidase: nadB (HEAR1385).
* L-Asparagine => L-Aspartate. L-Asparagine + H2O <=> L-Aspartate + Ammonia (R00485, EC 3.5.1.1). Catalysed by L-asparaginase: HEAR1103, HEAR3462.
* L-Aspartate => Fumarate. L-Aspartate <=> Fumarate + Ammonia (R00490, EC 4.3.1.1). Catalysed by aspartate ammonia-lyase: aspA (HEAR0768).
* L-Aspartate => N6-(1,2-Dicarboxyethyl)-AMP. GTP + IMP + L-Aspartate <=> GDP + Orthophosphate + N6-(1,2-Dicarboxyethyl)-AMP (R01135, EC 6.3.4.4). Catalysed by adenylosuccinate synthase: purA (HEAR1275).
* N6-(1,2-Dicarboxyethyl)-AMP => Fumarate. N6-(1,2-Dicarboxyethyl)-AMP <=> Fumarate + AMP (R01083, EC 4.3.2.2). Catalysed by adenylosuccinate lyase: purB (HEAR0312).
* L-Aspartate => N-Carbamoyl-L-aspartate. Carbamoyl phosphate + L-Aspartate <=> Orthophosphate + N-Carbamoyl-L-aspartate (R01397, EC 2.1.3.2). Catalysed by aspartate carbamoyltransferase catalytic subunit: pyrB (HEAR2737).
* L-Aspartate => N-(L-Arginino)succinate. ATP + L-Citrulline + L-Aspartate <=> AMP + Diphosphate + N-(L-Arginino)succinate (R01954, EC 6.3.4.5). Catalysed by argininosuccinate synthase: argG (HEAR0871).
* N-(L-Arginino)succinate => Fumarate. N-(L-Arginino)succinate <=> Fumarate + L-Arginine (R01086, EC 4.3.2.1). Catalysed by argininosuccinate lyase: argH (HEAR1003).

[Compounds on the reference map, across all species]
Ammonia; Pyruvate; L-Glutamate; 2-Oxoglutarate; Oxaloacetate; L-Alanine; Succinate; L-Aspartate; L-Glutamine; Fumarate; L-Asparagine; Citrate; Carbamoyl phosphate; Succinate semialdehyde; 4-Aminobutanoate; D-Glucosamine 6-phosphate; D-Aspartate; N-Carbamoyl-L-aspartate; 2-Oxoglutaramate; N-Acetyl-L-aspartate; 2-Oxosuccinamate; 5-Phosphoribosylamine; N-(L-Arginino)succinate; N6-(1,2-Dicarboxyethyl)-AMP; (S)-1-Pyrroline-5-carboxylate; N-Acetylaspartylglutamate; beta-Citryl-L-glutamate; N-Acetylaspartylglutamylglutamate

[Related pathways]
* Glycolysis / Gluconeogenesis; Citrate cycle (TCA cycle); Arginine biosynthesis; Purine metabolism; Pyrimidine metabolism; Glycine, serine and threonine metabolism; Monobactam biosynthesis; Lysine biosynthesis; Arginine and proline metabolism; Histidine metabolism; beta-Alanine metabolism; Cyanoamino acid metabolism; D-Amino acid metabolism; Glutathione metabolism; Amino sugar and nucleotide sugar metabolism; Pyruvate metabolism; Glyoxylate and dicarboxylate metabolism; Butanoate metabolism; C5-Branched dibasic acid metabolism; Nicotinate and nicotinamide metabolism; Pantothenate and CoA biosynthesis; Porphyrin metabolism; Nitrogen metabolism
